MapMan bin: Amino acid metabolism > glutamate group amino acid biosynthesis > glutamate-derived amino acids
Species: Solanum tuberosum
Database: MapMan bin assignment (Mercator4 v7, UniTato)
Identifier: 4.1.1
Parent bin: Amino acid metabolism > glutamate group amino acid biosynthesis
Child terms with annotated genes: Amino acid metabolism > glutamate group amino acid biosynthesis > glutamate-derived amino acids > ornithine biosynthesis (10); 4 > 1 > 1 > 2 (9); Amino acid metabolism > glutamate group amino acid biosynthesis > glutamate-derived amino acids > gamma-aminobutyrate (GABA) (8); 4 > 1 > 1 > 4 (9)

Amino acid metabolism > glutamate group amino acid biosynthesis > glutamate-derived amino acids > ornithine biosynthesis (10):
- Soltu.DM.06G000320
- Soltu.DM.01G048220
- Soltu.DM.02G027580
- Soltu.DM.08G022830
- Soltu.DM.09G002560
- Soltu.DM.03G005400
- Soltu.DM.08G027000
- Soltu.DM.08G022820
- Soltu.DM.11G008520
- Soltu.DM.08G022800

4 > 1 > 1 > 2 (9):
Soltu.DM.02G017360, Soltu.DM.03G029750, Soltu.DM.10G004980, Soltu.DM.06G030720, Soltu.DM.04G035700, Soltu.DM.12G005310, Soltu.DM.12G025850, Soltu.DM.05G000800, Soltu.DM.04G030930

Amino acid metabolism > glutamate group amino acid biosynthesis > glutamate-derived amino acids > gamma-aminobutyrate (GABA) (8):
- Soltu.DM.01G000030
- Soltu.DM.03G011420
- Soltu.DM.03G019160
- Soltu.DM.05G024430
- Soltu.DM.08G028820
- Soltu.DM.11G001060
- Soltu.DM.11G021200
- Soltu.DM.S000060

4 > 1 > 1 > 4 (9):
- Soltu.DM.03G012720
- Soltu.DM.05G022840
- Soltu.DM.08G010550
- Soltu.DM.02G011510
- Soltu.DM.08G010560
- Soltu.DM.08G007450
- Soltu.DM.03G012740
- Soltu.DM.05G022850
- Soltu.DM.06G007050
